Organism: Ovis aries

Receptors in cell-cell communication lists:
ALK: listed by ConnectomeDB2025; inferred from the human pair; PMID 26630010, 34646012

Ligand: ALKAL1